Organism: Occallatibacter riparius DSM 25168, genome GCF_025264625.1 (Acidobacteriota); 10 of 12 orthologous groups of one pathway present.

- ModA, ABC-type molybdate transport system, periplasmic component (COG0725): MOP44_RS20865 (WP_260792334.1, 259 aa)
- ModB, ABC-type molybdate transport system, permease component (COG4149): MOP44_RS20860 (WP_260792333.1, 226 aa)
- MoaA, GTP 3',8-cyclase MoaA (COG2896; EC 4.1.99.22): MOP44_RS27165 (WP_260793705.1, 343 aa)
- MoaC, Molybdenum cofactor biosynthesis enzyme MoaC (COG0315; EC 4.6.1.17): MOP44_RS01370 (WP_260794100.1, 163 aa)
- MoaE, Molybdopterin synthase catalytic subunit MoaE (COG0314; EC 2.8.1.12): MOP44_RS25275 (WP_260793312.1, 251 aa)
- MoaD, Molybdopterin synthase sulfur carrier subunit MoaD (COG1977; EC 2.8.1.12): MOP44_RS25275 (WP_260793312.1, 251 aa)
- MobA, Molybdopterin-guanine dinucleotide biosynthesis protein A (COG0746; EC 2.7.7.77): MOP44_RS19125 (WP_260791849.1, 204 aa)
- ThiF, Molybdopterin biosynthesis adenylyltransferase (COG0476; EC 2.7.7.80): MOP44_RS04800 (WP_260794776.1, 771 aa), MOP44_RS27500 (WP_260793770.1, 393 aa)
- MoeA, Molybdopterin Mo-transferase (COG0303; EC 2.10.1.1): MOP44_RS01375 (WP_260794101.1, 413 aa)
- MoaB, Molybdopterin adenylyltransferase MoaB/MogA (COG0521; EC 2.7.7.75): MOP44_RS00660 (WP_260793964.1, 159 aa)
Not found in this genome: ModC (COG4148), MobB (COG1763)

Pathway or system: Molybdopterin biosynthesis.
